Pathway: Lipoic acid metabolism - Sphingomonas radiodurans
KEGG pathway srad00785
Organism: Sphingomonas radiodurans (Prokaryotes > Bacteria > Alphaproteobacteria > Sphingomonas)
Projected from a reference pathway through KEGG orthologs, so not all of it need apply to this organism.
Class: Metabolism > Metabolism of cofactors and vitamins

Pyruvate oxidation, pyruvate => acetyl-CoA (module M00307, complete in this genome)
Step 1: Pyruvate + Thiamin diphosphate => 2-(alpha-Hydroxyethyl)thiamine diphosphate. Pyruvate + Thiamin diphosphate <=> 2-(alpha-Hydroxyethyl)thiamine diphosphate + CO2 (R00014, EC 1.2.4.1). Catalysed by pyruvate dehydrogenase E1 component subunit alpha: pdhA (LLW23_14575); pyruvate dehydrogenase E1 component subunit beta: LLW23_14580.
Step 2: 2-(alpha-Hydroxyethyl)thiamine diphosphate + Enzyme N6-(lipoyl)lysine <=> [Dihydrolipoyllysine-residue acetyltransferase] S-acetyldihydrolipoyllysine + Thiamin diphosphate (R03270, EC 1.2.4.1). Catalysed by pyruvate dehydrogenase E1 component subunit alpha: pdhA; pyruvate dehydrogenase E1 component subunit beta: LLW23_14580.
Step 3: [Dihydrolipoyllysine-residue acetyltransferase] S-acetyldihydrolipoyllysine => Acetyl-CoA + Enzyme N6-(dihydrolipoyl)lysine. Acetyl-CoA + Enzyme N6-(dihydrolipoyl)lysine <=> CoA + [Dihydrolipoyllysine-residue acetyltransferase] S-acetyldihydrolipoyllysine (R02569, EC 2.3.1.12). Catalysed by pyruvate dehydrogenase E2 component (dihydrolipoyllysine-residue acetyltransferase): LLW23_06700, LLW23_16950.
- Alternative to steps 1-3: Pyruvate => Acetyl-CoA. Pyruvate + CoA + NAD+ <=> Acetyl-CoA + CO2 + NADH + H+ (R00209, EC 1.2.1.104). Catalysed by pyruvate dehydrogenase E1 component subunit alpha: pdhA; pyruvate dehydrogenase E1 component subunit beta: LLW23_14580; dihydrolipoyl dehydrogenase: lpdA (LLW23_11260), lpdA (LLW23_16960); pyruvate dehydrogenase E2 component (dihydrolipoyllysine-residue acetyltransferase): LLW23_06700, LLW23_16950.
Step 4: Enzyme N6-(dihydrolipoyl)lysine <=> Enzyme N6-(lipoyl)lysine. Enzyme N6-(dihydrolipoyl)lysine + NAD+ <=> Enzyme N6-(lipoyl)lysine + NADH + H+ (R07618, EC 1.8.1.4). Catalysed by dihydrolipoyl dehydrogenase: lpdA.

Lipoic acid biosynthesis, plants and bacteria, octanoyl-ACP => dihydrolipoyl-E2/H (module M00881, complete in this genome)
Step 1: Octanoyl-[acp] => [Lipoyl-carrier protein E2]-N6-octanoyl-L-lysine. Octanoyl-[acp] + Lipoyl-carrier protein E2 <=> [Lipoyl-carrier protein E2]-N6-octanoyl-L-lysine + Acyl-carrier protein (R12427, EC 2.3.1.181). Catalysed by lipoyl(octanoyl) transferase: lipB (LLW23_03440).
Step 2: [Lipoyl-carrier protein E2]-N6-octanoyl-L-lysine => Enzyme N6-(dihydrolipoyl)lysine. [Lipoyl-carrier protein E2]-N6-octanoyl-L-lysine + [Fe-S] cluster scaffold protein carrying a [4Fe-4S]2+ cluster + 2 S-Adenosyl-L-methionine + 2 Reduced [2Fe-2S] ferredoxin + 8 H+ <=> Enzyme N6-(dihydrolipoyl)lysine + [Fe-S] cluster scaffold protein + 2 Hydrogen sulfide + 4 Fe2+ + 2 L-Methionine + 2 5'-Deoxyadenosine + 2 Oxidized [2Fe-2S] ferredoxin (R12423, EC 2.8.1.8). Catalysed by lipoyl synthase: lipA (LLW23_00045).
Step 3: From the substrate of step 1: Octanoyl-[acp] => [Glycine cleavage system H]-N6-octanoyl-L-lysine. Octanoyl-[acp] + Glycine cleavage system H <=> [Glycine cleavage system H]-N6-octanoyl-L-lysine + Acyl-carrier protein (R12428, EC 2.3.1.181). Catalysed by lipoyl(octanoyl) transferase: lipB.
Step 4: [Glycine cleavage system H]-N6-octanoyl-L-lysine => Dihydrolipoylprotein. [Glycine cleavage system H]-N6-octanoyl-L-lysine + [Fe-S] cluster scaffold protein carrying a [4Fe-4S]2+ cluster + 2 S-Adenosyl-L-methionine + 2 Reduced [2Fe-2S] ferredoxin + 8 H+ <=> Dihydrolipoylprotein + [Fe-S] cluster scaffold protein + 2 Hydrogen sulfide + 4 Fe2+ + 2 L-Methionine + 2 5'-Deoxyadenosine + 2 Oxidized [2Fe-2S] ferredoxin (R12424, EC 2.8.1.8). Catalysed by lipoyl synthase: lipA.

Glycine cleavage system (module M00621, complete in this genome)
Step 1: Glycine + Lipoylprotein <=> [Protein]-S8-aminomethyldihydrolipoyllysine + CO2 (R03425, EC 1.4.4.2). Catalysed by glycine cleavage system P protein (glycine dehydrogenase) subunit 1: gcvPA (LLW23_01150); glycine cleavage system P protein (glycine dehydrogenase) subunit 2: gcvPB (LLW23_01145).
Step 2: [Protein]-S8-aminomethyldihydrolipoyllysine + Tetrahydrofolate <=> Dihydrolipoylprotein + 5,10-Methylenetetrahydrofolate + Ammonia (R04125, EC 2.1.2.10). Catalysed by glycine cleavage system T protein (aminomethyltransferase): gcvT (LLW23_01160).
Step 3: Dihydrolipoylprotein <=> Lipoylprotein. Dihydrolipoylprotein + NAD+ <=> Lipoylprotein + NADH + H+ (R03815, EC 1.8.1.4). Catalysed by dihydrolipoyl dehydrogenase: lpdA.
Step 4: From the substrate of step 2: Glycine + Tetrahydrofolate => Ammonia + 5,10-Methylenetetrahydrofolate. Glycine + Tetrahydrofolate + NAD+ <=> 5,10-Methylenetetrahydrofolate + Ammonia + CO2 + NADH + H+ (R01221, EC 1.4.1.27). Catalysed by glycine cleavage system P protein (glycine dehydrogenase) subunit 1: gcvPA; glycine cleavage system P protein (glycine dehydrogenase) subunit 2: gcvPB; dihydrolipoyl dehydrogenase: lpdA; glycine cleavage system T protein (aminomethyltransferase): gcvT; glycine cleavage system H protein: gcvH (LLW23_01155).

Further reactions
- Links Enzyme N6-(dihydrolipoyl)lysine + 2-Methylpropanoyl-CoA and [Dihydrolipoyllysine-residue (2-methylpropanoyl)transferase] S-(2-methylpropanoyl)dihydrolipoyllysine. 2-Methylpropanoyl-CoA + Enzyme N6-(dihydrolipoyl)lysine <=> CoA + [Dihydrolipoyllysine-residue (2-methylpropanoyl)transferase] S-(2-methylpropanoyl)dihydrolipoyllysine (R02662, EC 2.3.1.168). Catalysed by 2-oxoisovalerate dehydrogenase E2 component (dihydrolipoyl transacylase): LLW23_07695.
- Links Enzyme N6-(dihydrolipoyl)lysine + (S)-2-Methylbutanoyl-CoA and [Dihydrolipoyllysine-residue (2-methylpropanoyl)transferase] S-(2-methylbutanoyl)dihydrolipoyllysine. (S)-2-Methylbutanoyl-CoA + Enzyme N6-(dihydrolipoyl)lysine <=> CoA + [Dihydrolipoyllysine-residue (2-methylpropanoyl)transferase] S-(2-methylbutanoyl)dihydrolipoyllysine (R03174, EC 2.3.1.168). Catalysed by 2-oxoisovalerate dehydrogenase E2 component (dihydrolipoyl transacylase): LLW23_07695.
- Links Enzyme N6-(dihydrolipoyl)lysine + 3-Methylbutanoyl-CoA and [Dihydrolipoyllysine-residue (2-methylpropanoyl)transferase] S-(3-methylbutanoyl)dihydrolipoyllysine. 3-Methylbutanoyl-CoA + Enzyme N6-(dihydrolipoyl)lysine <=> CoA + [Dihydrolipoyllysine-residue (2-methylpropanoyl)transferase] S-(3-methylbutanoyl)dihydrolipoyllysine (R04097, EC 2.3.1.168). Catalysed by 2-oxoisovalerate dehydrogenase E2 component (dihydrolipoyl transacylase): LLW23_07695.
- 2-Oxoglutarate + Thiamin diphosphate => 3-Carboxy-1-hydroxypropyl-ThPP. 2-Oxoglutarate + Thiamin diphosphate <=> 3-Carboxy-1-hydroxypropyl-ThPP + CO2 (R00621, EC 1.2.4.2). Catalysed by 2-oxoglutarate dehydrogenase E1 component: LLW23_15010.
- 3-Carboxy-1-hydroxypropyl-ThPP + Enzyme N6-(lipoyl)lysine <=> [Dihydrolipoyllysine-residue succinyltransferase] S-succinyldihydrolipoyllysine + Thiamin diphosphate (R03316, EC 1.2.4.2). Catalysed by 2-oxoglutarate dehydrogenase E1 component: LLW23_15010.
- Links Thiamin diphosphate + 3-Methyl-2-oxobutanoic acid and 2-Methyl-1-hydroxypropyl-ThPP. 3-Methyl-2-oxobutanoic acid + Thiamin diphosphate <=> 2-Methyl-1-hydroxypropyl-ThPP + CO2 (R07599, EC 1.2.4.4). Catalysed by 2-oxoisovalerate dehydrogenase E1 component subunit alpha: LLW23_07705; 2-oxoisovalerate dehydrogenase E1 component subunit beta: LLW23_07700.
- Links 2-Methyl-1-hydroxypropyl-ThPP + Enzyme N6-(lipoyl)lysine and Thiamin diphosphate + [Dihydrolipoyllysine-residue (2-methylpropanoyl)transferase] S-(2-methylpropanoyl)dihydrolipoyllysine. 2-Methyl-1-hydroxypropyl-ThPP + Enzyme N6-(lipoyl)lysine <=> [Dihydrolipoyllysine-residue (2-methylpropanoyl)transferase] S-(2-methylpropanoyl)dihydrolipoyllysine + Thiamin diphosphate (R07600, EC 1.2.4.4). Catalysed by 2-oxoisovalerate dehydrogenase E1 component subunit alpha: LLW23_07705; 2-oxoisovalerate dehydrogenase E1 component subunit beta: LLW23_07700.
- Links Thiamin diphosphate + 4-Methyl-2-oxopentanoate and 3-Methyl-1-hydroxybutyl-ThPP. 4-Methyl-2-oxopentanoate + Thiamin diphosphate <=> 3-Methyl-1-hydroxybutyl-ThPP + CO2 (R07601, EC 1.2.4.4). Catalysed by 2-oxoisovalerate dehydrogenase E1 component subunit alpha: LLW23_07705; 2-oxoisovalerate dehydrogenase E1 component subunit beta: LLW23_07700.
- Links 3-Methyl-1-hydroxybutyl-ThPP + Enzyme N6-(lipoyl)lysine and Thiamin diphosphate + [Dihydrolipoyllysine-residue (2-methylpropanoyl)transferase] S-(3-methylbutanoyl)dihydrolipoyllysine. 3-Methyl-1-hydroxybutyl-ThPP + Enzyme N6-(lipoyl)lysine <=> [Dihydrolipoyllysine-residue (2-methylpropanoyl)transferase] S-(3-methylbutanoyl)dihydrolipoyllysine + Thiamin diphosphate (R07602, EC 1.2.4.4). Catalysed by 2-oxoisovalerate dehydrogenase E1 component subunit alpha: LLW23_07705; 2-oxoisovalerate dehydrogenase E1 component subunit beta: LLW23_07700.
- Links Thiamin diphosphate + (S)-3-Methyl-2-oxopentanoic acid and 2-Methyl-1-hydroxybutyl-ThPP. (S)-3-Methyl-2-oxopentanoic acid + Thiamin diphosphate <=> 2-Methyl-1-hydroxybutyl-ThPP + CO2 (R07603, EC 1.2.4.4). Catalysed by 2-oxoisovalerate dehydrogenase E1 component subunit alpha: LLW23_07705; 2-oxoisovalerate dehydrogenase E1 component subunit beta: LLW23_07700.
- Links 2-Methyl-1-hydroxybutyl-ThPP + Enzyme N6-(lipoyl)lysine and Thiamin diphosphate + [Dihydrolipoyllysine-residue (2-methylpropanoyl)transferase] S-(2-methylbutanoyl)dihydrolipoyllysine. 2-Methyl-1-hydroxybutyl-ThPP + Enzyme N6-(lipoyl)lysine <=> [Dihydrolipoyllysine-residue (2-methylpropanoyl)transferase] S-(2-methylbutanoyl)dihydrolipoyllysine + Thiamin diphosphate (R07604, EC 1.2.4.4). Catalysed by 2-oxoisovalerate dehydrogenase E1 component subunit alpha: LLW23_07705; 2-oxoisovalerate dehydrogenase E1 component subunit beta: LLW23_07700.
- [Dihydrolipoyllysine-residue succinyltransferase] S-glutaryldihydrolipoyllysine => Enzyme N6-(dihydrolipoyl)lysine + Glutaryl-CoA. Glutaryl-CoA + Enzyme N6-(dihydrolipoyl)lysine <=> CoA + [Dihydrolipoyllysine-residue succinyltransferase] S-glutaryldihydrolipoyllysine (R02571, EC 2.3.1.61). Catalysed by 2-oxoglutarate dehydrogenase E2 component (dihydrolipoamide succinyltransferase): odhB (LLW23_15005).
- [Dihydrolipoyllysine-residue succinyltransferase] S-succinyldihydrolipoyllysine => Succinyl-CoA + Enzyme N6-(dihydrolipoyl)lysine. Succinyl-CoA + Enzyme N6-(dihydrolipoyl)lysine <=> CoA + [Dihydrolipoyllysine-residue succinyltransferase] S-succinyldihydrolipoyllysine (R02570, EC 2.3.1.61). Catalysed by 2-oxoglutarate dehydrogenase E2 component (dihydrolipoamide succinyltransferase): odhB.

Modules complete in this genome
- Glycine cleavage system (M00621)
- Pyruvate oxidation, pyruvate => acetyl-CoA (M00307)
- Lipoic acid biosynthesis, plants and bacteria, octanoyl-ACP => dihydrolipoyl-E2/H (M00881)
